FAD biosynthesis in Anaerobranca californiensis DSM 14826

Class: Cofactor biosynthesis. Proteins placed by automatic annotation (unreviewed entries).

Sub-pathway: FAD from FMN
Step 1 of 1: FAD synthase (EC 2.7.7.2); riboflavin kinase (EC 2.7.1.26). Genes: SAMN02745227_00087 (A0A1M6KEG1)
  FMN + ATP + H(+) = FAD + diphosphate [RHEA:17237]
  riboflavin + ATP = FMN + ADP + H(+) [RHEA:14357]
